UMP biosynthesis via de novo pathway in Paracoccus aminovorans

Class: Pyrimidine metabolism. Proteins placed by automatic annotation (unreviewed entries).

Sub-pathway: (S)-dihydroorotate from bicarbonate
Step 1 of 3: carbamoyl-phosphate synthase (glutamine-hydrolyzing) (EC 6.3.5.5); glutaminase (EC 3.5.1.2). Genes: carA (SAMN04488021_10198, A0A1I2X5D6)
  hydrogencarbonate + L-glutamine + 2 ATP + H2O = carbamoyl phosphate + L-glutamate + 2 ADP + phosphate + 2 H(+) [RHEA:18633]
  L-glutamine + H2O = L-glutamate + NH4(+) [RHEA:15889]
Step 1 of 3: carbamoyl-phosphate synthase (glutamine-hydrolyzing) (EC 6.3.5.5); carbamoyl-phosphate synthase (ammonia) (EC 6.3.4.16). Genes: carB (SAMN04488021_10674, A0A1I2YYA1)
  hydrogencarbonate + L-glutamine + 2 ATP + H2O = carbamoyl phosphate + L-glutamate + 2 ADP + phosphate + 2 H(+) [RHEA:18633]
  hydrogencarbonate + NH4(+) + 2 ATP = carbamoyl phosphate + 2 ADP + phosphate + 2 H(+) [RHEA:18029]
Step 2 of 3: aspartate carbamoyltransferase (EC 2.1.3.2). Genes: pyrB (SAMN04488021_11267, A0A1I3A3L6)
  carbamoyl phosphate + L-aspartate = N-carbamoyl-L-aspartate + phosphate + H(+) [RHEA:20013]
Step 3 of 3: dihydroorotase (EC 3.5.2.3). Genes: pyrC (SAMN04488021_101297, A0A1I2XFD8)
  (S)-dihydroorotate + H2O = N-carbamoyl-L-aspartate + H(+) [RHEA:24296]

Sub-pathway: orotate from (S)-dihydroorotate (quinone route)
Step 1 of 1: dihydroorotate dehydrogenase (quinone) (EC 1.3.5.2). Genes: pyrD (SAMN04488021_101190, A0A1I2XEK6)
  (S)-dihydroorotate + a quinone = orotate + a quinol [RHEA:30187]

Sub-pathway: UMP from orotate
Step 1 of 2: orotate phosphoribosyltransferase (EC 2.4.2.10). Genes: pyrE (SAMN04488021_101296, A0A1I2XF74)
  orotidine 5'-phosphate + diphosphate = orotate + 5-phospho-alpha-D-ribose 1-diphosphate [RHEA:10380]
Step 2 of 2: orotidine-5'-phosphate decarboxylase (EC 4.1.1.23). Genes: pyrF (SAMN04488021_1214, A0A1I3BD69)
  orotidine 5'-phosphate + H(+) = UMP + CO2 [RHEA:11596]
